Hexose metabolism in Caballeronia mineralivorans PML1(12)

Class: Carbohydrate metabolism. Proteins placed by automatic annotation (unreviewed entries).

Member: aldose 1-epimerase (EC 5.1.3.3). Genes: EOS_10600 (A0A0J1D0T0), EOS_01320 (A0A0J1D5V6)
  alpha-D-glucose = beta-D-glucose [RHEA:10264]
